UMP biosynthesis via de novo pathway in Agrococcus carbonis

Class: Pyrimidine metabolism. Proteins placed by automatic annotation (unreviewed entries).

Sub-pathway: (S)-dihydroorotate from bicarbonate
Step 1 of 3: carbamoyl-phosphate synthase (glutamine-hydrolyzing) (EC 6.3.5.5); glutaminase (EC 3.5.1.2). Genes: carA (SAMN04489719_0237, A0A1H1KX84)
  hydrogencarbonate + L-glutamine + 2 ATP + H2O = carbamoyl phosphate + L-glutamate + 2 ADP + phosphate + 2 H(+) [RHEA:18633]
  L-glutamine + H2O = L-glutamate + NH4(+) [RHEA:15889]
Step 1 of 3: carbamoyl-phosphate synthase (glutamine-hydrolyzing) (EC 6.3.5.5); carbamoyl-phosphate synthase (ammonia) (EC 6.3.4.16). Genes: carB (SAMN04489719_0236, A0A1H1KZ47)
  hydrogencarbonate + L-glutamine + 2 ATP + H2O = carbamoyl phosphate + L-glutamate + 2 ADP + phosphate + 2 H(+) [RHEA:18633]
  hydrogencarbonate + NH4(+) + 2 ATP = carbamoyl phosphate + 2 ADP + phosphate + 2 H(+) [RHEA:18029]
Step 2 of 3: aspartate carbamoyltransferase (EC 2.1.3.2). Genes: pyrB (SAMN04489719_0240, A0A1H1KXA1)
  carbamoyl phosphate + L-aspartate = N-carbamoyl-L-aspartate + phosphate + H(+) [RHEA:20013]
Step 3 of 3: dihydroorotase (EC 3.5.2.3). Genes: pyrC (SAMN04489719_0239, A0A1H1KYY1)
  (S)-dihydroorotate + H2O = N-carbamoyl-L-aspartate + H(+) [RHEA:24296]

Sub-pathway: orotate from (S)-dihydroorotate (quinone route)
Step 1 of 1: dihydroorotate dehydrogenase (quinone) (EC 1.3.5.2). Genes: pyrD (SAMN04489719_2542, A0A1H1T026)
  (S)-dihydroorotate + a quinone = orotate + a quinol [RHEA:30187]

Sub-pathway: UMP from orotate
Step 1 of 2: orotate phosphoribosyltransferase (EC 2.4.2.10). Genes: pyrE (SAMN04489719_1205, A0A1H1N975)
  orotidine 5'-phosphate + diphosphate = orotate + 5-phospho-alpha-D-ribose 1-diphosphate [RHEA:10380]
Step 2 of 2: orotidine-5'-phosphate decarboxylase (EC 4.1.1.23). Genes: SAMN04489719_0235 (A0A1H1KY26)
  orotidine 5'-phosphate + H(+) = UMP + CO2 [RHEA:11596]
